Fatty acid biosynthesis in Sphingorhabdus rigui

Class: Lipid metabolism. Proteins placed by automatic annotation (unreviewed entries).

Member: enoyl-[acyl-carrier-protein] reductase (NADH) (EC 1.3.1.9). Genes: GGR91_001602 (A0A840B478)
  a 2,3-saturated acyl-[ACP] + NAD(+) = a (2E)-enoyl-[ACP] + NADH + H(+) [RHEA:10240]
Member: beta-ketoacyl-[acyl-carrier-protein] synthase III (EC 2.3.1.180). Genes: fabH (GGR91_001866, A0A840AZT7)
  malonyl-[ACP] + acetyl-CoA + H(+) = 3-oxobutanoyl-[ACP] + CO2 + CoA [RHEA:12080]
Member: 3-oxoacyl-[acyl-carrier-protein] reductase (EC 1.1.1.100). Genes: GGR91_000430 (A0A840AVN4)
  a (3R)-hydroxyacyl-[ACP] + NADP(+) = a 3-oxoacyl-[ACP] + NADPH + H(+) [RHEA:17397]
Member: beta-ketoacyl-[acyl-carrier-protein] synthase I (EC 2.3.1.41); beta-ketoacyl-[acyl-carrier-protein] synthase II (EC 2.3.1.179). Genes: GGR91_000428 (A0A840AYZ3)
  a fatty acyl-[ACP] + malonyl-[ACP] + H(+) = a 3-oxoacyl-[ACP] + holo-[ACP] + CO2 [RHEA:22836]
  (9Z)-hexadecenoyl-[ACP] + malonyl-[ACP] + H(+) = 3-oxo-(11Z)-octadecenoyl-[ACP] + holo-[ACP] + CO2 [RHEA:55040]
Other members. Genes: acpP (GGR91_000429, A0A840AYX3), GGR91_001850 (A0A840B2T5)
